Alanine and aspartate metabolism in Bacteroides finegoldii ERR1022319
Subsystem of AGORA2 Bacteroides finegoldii ERR1022319, a genome-scale metabolic model of Bacteroides finegoldii ERR1022319, version 2.01. It holds 9 reactions and 11 genes.

reaction | equation | compartment | EC | gene rule | PMID
Alanine Racemase | L-alanine ⇌ D-alanine | cytosol | 5.1.1.1 | ERR1022319.contigs.RAST.CDS.3957 | -
D-alanine--D-alanine ligase (EC 6.3.2.4) | 2 D-alanine + ATP → ADP + D-Alanyl-D-alanine + H+ + phosphate | cytosol | 6.3.2.4 | - | -
Argininosuccinate Lyase | N(omega)-(L-Arginino)succinate ⇌ L-arginine + Fumarate | cytosol | 4.3.2.1 | ERR1022319.contigs.RAST.CDS.1779 | -
Argininosuccinate Synthase | L-aspartate + ATP + L-citrulline → AMP + N(omega)-(L-Arginino)succinate + H+ + Diphosphate | cytosol | 6.3.4.5 | ERR1022319.contigs.RAST.CDS.1756 | -
Asparagine Synthase (Glutamine-Hydrolysing) | L-aspartate + ATP + L-glutamine + H2O → AMP + L-asparagine + L-glutamate + H+ + Diphosphate | cytosol | 6.3.5.4 | ERR1022319.contigs.RAST.CDS.2181 | -
L-Asparagine Amidohydrolase / Cyanoamino Acid Metabolism / Nitrogen Metabolism Ec:3.5.1.1 Ec:3.5.1.38 | L-asparagine + H2O → L-aspartate + Ammonium | cytosol | 3.5.1.38 | ERR1022319.contigs.RAST.CDS.678 | -
asparagine synthetase | L-aspartate + ATP + Ammonium → AMP + L-asparagine + H+ + Diphosphate | cytosol | 6.3.1.1 | ERR1022319.contigs.RAST.CDS.1256 | -
L-aspartase | L-aspartate → Fumarate + Ammonium | cytosol | 4.3.1.1 | ERR1022319.contigs.RAST.CDS.676 | -
Aspartate Transaminase | 2-Oxoglutarate + L-aspartate ⇌ L-glutamate + Oxaloacetate | cytosol | 2.6.1.1 | ERR1022319.contigs.RAST.CDS.3830 or ERR1022319.contigs.RAST.CDS.2948 or ERR1022319.contigs.RAST.CDS.2396 or ERR1022319.contigs.RAST.CDS.1874 | -

Genes: ERR1022319.contigs.RAST.CDS.3957, ERR1022319.contigs.RAST.CDS.1779, ERR1022319.contigs.RAST.CDS.1756, ERR1022319.contigs.RAST.CDS.2181, ERR1022319.contigs.RAST.CDS.1256, ERR1022319.contigs.RAST.CDS.676, ERR1022319.contigs.RAST.CDS.3830, ERR1022319.contigs.RAST.CDS.2948, ERR1022319.contigs.RAST.CDS.2396, ERR1022319.contigs.RAST.CDS.1874, ERR1022319.contigs.RAST.CDS.678